Organism: Alkalispirochaeta americana. Proteins placed by automatic annotation (unreviewed entries).

Sub-pathway: pyridoxine 5'-phosphate from D-erythrose 4-phosphate
Step 3 of 5: phosphoserine transaminase (EC 2.6.1.52). Genes: serC (SAMN05920897_106110, A0A1N6RH63)
  4-(phosphooxy)-L-threonine + 2-oxoglutarate = (R)-3-hydroxy-2-oxo-4-phosphooxybutanoate + L-glutamate [RHEA:16573]
  O-phospho-L-serine + 2-oxoglutarate = 3-phosphooxypyruvate + L-glutamate [RHEA:14329]

Pathway: pyridoxine 5'-phosphate biosynthesis (cofactor biosynthesis) in Alkalispirochaeta americana.
